Protein biosynthesis > ribosome biogenesis > large ribosomal subunit (LSU) > LSU proteome > component RPL24
Calamus simplicifolius, MapMan bin assignment (PLAZA 5.0)

Identifier: 17.1.2.1.25
Parent bin: Protein biosynthesis > ribosome biogenesis > large ribosomal subunit (LSU) > LSU proteome

Genes assigned to this bin (3):
- CALSI_Maker00037451
- CALSI_Maker00008325
- CALSI_Maker00037470
